One subsystem of Gut microbiome atlas model msp_1386, a genome-scale metabolic model of unclassified Ruminococcaceae (metagenomic species pangenome msp_1386): 8 reactions.
The model file names no subsystems; reactions are grouped by the subsystem or pathway that their identifiers have in BiGG, VMH, KEGG or MetaCyc, so a group may be only a fragment of its pathway.

reaction | equation | compartment | EC | gene rule | PMID
2-Acetolactate pyruvate-lyase (carboxylating) | 2 Pyruvate + H+ -> CO2 + ALCTT | cytosol | 2.2.1.6, 4.1.3.18 | - | -
2,3-Dihydroxy-3-methylbutanoate:NADP+ oxidoreductase (isomerizing) | NADPH + H+ + ALCTT -> NADP + 2,3-Dihydroxy-isovalerate | cytosol | 1.1.1.86 | - | -
2,3-Dihydroxy-3-methylbutanoate hydro-lyase | 2,3-Dihydroxy-isovalerate -> H2O + 3-Methyl-2-oxobutanoate | cytosol | 4.2.1.9 | - | -
N-[(R)-4'-Phosphopantothenoyl]-L-cysteine carboxy-lyase | H+ + (R)-4'-Phosphopantothenoyl-L-cysteine -> CO2 + Phosphopantetheine | cytosol | 4.1.1.36 | - | -
ATP:pantetheine-4'-phosphate adenylyltransferase | ATP + Phosphopantetheine <-> PPi + Dephospho-CoA | cytosol | 2.7.7.3 | - | -
ATP:dephospho-CoA 3'-phosphotransferase | ATP + Dephospho-CoA -> ADP + CoA | cytosol | 2.7.1.24 | - | -
CoA:apo-[acyl-carrier-protein] pantetheinephosphotransferase | CoA + apo-ACP -> Adenosine 3-5-bisphosphate + ACP | cytosol | 2.7.8.7 | - | -
ATP:pantothenate 4'-phosphotransferase | ATP + PAN -> ADP + 4-phosphopantothenate | cytosol | 2.7.1.33 | - | -

Subsystem: Pantothenate and CoA biosynthesis